Pyridoxine 5'-phosphate biosynthesis in Shinella granuli

Class: Cofactor biosynthesis. Proteins placed by automatic annotation (unreviewed entries).

Sub-pathway: pyridoxine 5'-phosphate from D-erythrose 4-phosphate
Step 4 of 5: 4-hydroxythreonine-4-phosphate dehydrogenase (EC 1.1.1.262). Genes: pdxA (EV665_102304, A0A4R2D6L5)
  4-(phosphooxy)-L-threonine + NAD(+) = 3-amino-2-oxopropyl phosphate + CO2 + NADH [RHEA:32275]
Step 5 of 5: pyridoxine 5'-phosphate synthase (EC 2.6.99.2). Genes: pdxJ (EV665_101462, A0A4R2D8E3)
  3-amino-2-oxopropyl phosphate + 1-deoxy-D-xylulose 5-phosphate = pyridoxine 5'-phosphate + phosphate + 2 H2O + H(+) [RHEA:15265]
